# Vesicle trafficking > post-Golgi trafficking > vesicle tethering > RAB-GTPase membrane association

Organism: Amborella trichopoda
Source: MapMan bin assignment (PLAZA 5.0)

Vesicle trafficking > post-Golgi trafficking > vesicle tethering > RAB-GTPase membrane association > RAB-GTPase geranylgeranyltransferase (RGT) complex (3):
- ATR0767G054
- ATR0605G212
- ATR0723G050

Vesicle trafficking > post-Golgi trafficking > vesicle tethering > RAB-GTPase membrane association > RAB-GTPase GDP-dissociation inhibitor (RAB-GDI) (2):
ATR0743G080, ATR0767G146

Vesicle trafficking > post-Golgi trafficking > vesicle tethering > RAB-GTPase membrane association > RAB-GDI displacement factor (GDF) activities (6):
ATR0594G189, ATR0716G070, ATR0751G202, ATR0559G099, ATR0150G019, ATR0665G200

Identifier: 22.3.4.4
Parent bin: Vesicle trafficking > post-Golgi trafficking > vesicle tethering
Child terms with annotated genes: Vesicle trafficking > post-Golgi trafficking > vesicle tethering > RAB-GTPase membrane association > RAB-GTPase geranylgeranyltransferase (RGT) complex (3); Vesicle trafficking > post-Golgi trafficking > vesicle tethering > RAB-GTPase membrane association > RAB-GTPase GDP-dissociation inhibitor (RAB-GDI) (2); Vesicle trafficking > post-Golgi trafficking > vesicle tethering > RAB-GTPase membrane association > RAB-GDI displacement factor (GDF) activities (6)
